One subsystem of allMatrix (Yeast-Species-GEMs, otherchanges), a genome-scale metabolic model of Saccharomyces cerevisiae S288C: 57 reactions and 40 genes.

1. ATPase, cytosolic, EC 3.6.1.5, 3.6.3.6
   ATP [cytoplasm] + H2O [cytoplasm] → ADP [cytoplasm] + H+ [extracellular] + phosphate [cytoplasm]
   Genes: (PMP1 [YCR024C-A] and PMP2 [YEL017C-A] and PMA2 [YPL036W]) or YND1 [YER005W]
   MetaNetX MNXR96131

2. carbamoyl-phosphate synthase (glutamine-hydrolysing), EC 2.1.3.2, 6.3.5.5
   2 ATP + bicarbonate + H2O + L-glutamine → 2 ADP + carbamoyl phosphate + 2 H+ + L-glutamate + phosphate  (cytoplasm)
   Genes: URA2 [YJL130C] and URA2 [YJL130C] and CPA1 [YOR303W]
   KEGG R00575; MetaNetX MNXR96485

3. aspartate carbamoyltransferase, EC 2.1.3.2, 6.3.5.5
   carbamoyl phosphate + L-aspartate → H+ + N-carbamoyl-L-aspartate + phosphate  (cytoplasm)
   Genes: URA2 [YJL130C]
   KEGG R01397; MetaNetX MNXR96080

4. dihydroorotase, EC 3.5.2.3
   (S)-dihydroorotate + H2O ⇌ H+ + N-carbamoyl-L-aspartate  (cytoplasm)
   Genes: URA4 [YLR420W]
   KEGG R01993; MetaNetX MNXR97428

5. cytidine deaminase, EC 3.5.4.5
   cytidine + H+ + H2O → ammonium + uridine  (cytoplasm)
   Genes: CDD1 [YLR245C]
   MetaNetX MNXR97039

6. uridine kinase (ATP:uridine), EC 2.7.1.48
   ATP + uridine → ADP + H+ + UMP  (cytoplasm)
   Genes: DAS2 [YDR020C] or URK1 [YNR012W]
   KEGG R00964; MetaNetX MNXR105162

7. UMP kinase, EC 2.7.4.14
   ATP + UMP → ADP + UDP  (cytoplasm)
   Genes: URA6 [YKL024C]
   KEGG R00158; MetaNetX MNXR105118

8. uridine kinase (GTP:uridine), EC 2.7.1.48
   GTP + uridine → GDP + H+ + UMP  (cytoplasm)
   Genes: DAS2 [YDR020C] or URK1 [YNR012W]
   KEGG R00968; MetaNetX MNXR105163

9. uridine hydrolase, EC 3.2.2.3
   H2O + uridine → D-ribose + uracil  (cytoplasm)
   Genes: URH1 [YDR400W]
   MetaNetX MNXR105161

10. uracil phosphoribosyltransferase, EC 2.4.2.9
   PRPP + uracil → diphosphate + UMP  (cytoplasm)
   Genes: FUR1 [YHR128W]
   KEGG R00966; MetaNetX MNXR105142

11. cytidine kinase (GTP), EC 2.7.1.48
   cytidine + GTP → CMP + GDP + H+  (cytoplasm)
   Genes: URK1 [YNR012W]
   KEGG R00517; MetaNetX MNXR97042

12. cytosine deaminase, EC 3.5.4.1
   cytosine + H+ + H2O → ammonium + uracil  (cytoplasm)
   Genes: FCY1 [YPR062W]
   MetaNetX MNXR96927

13. dCMP deaminase, EC 3.5.4.12
   dCMP + H+ + H2O ⇌ ammonium + dUMP  (cytoplasm)
   Genes: DCD1 [YHR144C]
   MetaNetX MNXR97185

14. thymidylate synthase, EC 2.1.1.45
   5,10-methylenetetrahydrofolate + dUMP → dihydrofolic acid + dTMP  (cytoplasm)
   Genes: CDC21 [YOR074C]
   KEGG R02101; MetaNetX MNXR104889

15. dTMP kinase, EC 2.7.4.9
   ATP + dTMP → ADP + dTDP  (cytoplasm)
   Genes: CDC8 [YJR057W]
   KEGG R02094; MetaNetX MNXR97804

16. nucleoside diphosphate kinase, EC 2.7.4.6
   ATP + dTDP → ADP + dTTP  (cytoplasm)
   Genes: YNK1 [YKL067W]
   KEGG R02093; MetaNetX MNXR101937

17. uridylate kinase (dUMP), EC 2.7.4.14
   ATP + dUMP → ADP + dUDP  (cytoplasm)
   Genes: URA6 [YKL024C]
   KEGG R02098; MetaNetX MNXR105160

18. nucleoside diphosphate kinase, EC 2.7.4.6
   ATP + dUDP ⇌ ADP + dUTP  (cytoplasm)
   Genes: YNK1 [YKL067W]
   KEGG R02331; MetaNetX MNXR101938

19. dUTP diphosphatase, EC 3.6.1.23
   dUTP + H2O → diphosphate + dUMP + H+  (cytoplasm)
   Genes: HAM1 [YJR069C] or DUT1 [YBR252W]
   KEGG R02100; MetaNetX MNXR97822

20. deoxycytidine deaminase, EC 3.5.4.5
   deoxycytidine + H+ + H2O → 2'-deoxyuridine + ammonium  (cytoplasm)
   Genes: CDD1 [YLR245C]
   MetaNetX MNXR97207

21. dihydoorotic acid dehydrogenase, EC 1.3.98.1
   (S)-dihydroorotate + fumarate → orotate + succinate  (cytoplasm)
   Genes: URA1 [YKL216W]
   KEGG R01867; MetaNetX MNXR97425

22. orotate phosphoribosyltransferase, EC 2.4.2.10
   diphosphate + orotidine 5'-(dihydrogen phosphate) ⇌ orotate + PRPP  (cytoplasm)
   Genes: URA10 [YMR271C]
   KEGG R01870; MetaNetX MNXR102231

23. L-allo-threonine dehydrogenase, EC 1.1.1.381
   L-allothreonine + NADP(+) ⇌ H+ + L-2-amino-3-oxobutanoate + NADPH  (cytoplasm)
   Genes: ORA1 [YMR226C] or yHMPu5000034902_Ogataea_minuta@Seq_2420 or yHMPu5000035274_Wickerhamomyces_alni@Seq_1038 or Wickerhamiella_domercqiae@Seq_1860
   MetaNetX MNXR96121

24. L-serine dehydrogenase, EC 1.1.1.381
   L-serine + NADP(+) → H+ + L-alpha-formylglycine + NADPH  (cytoplasm)
   Genes: ORA1 [YMR226C] or yHMPu5000034902_Ogataea_minuta@Seq_2420 or yHMPu5000035274_Wickerhamomyces_alni@Seq_1038 or Wickerhamiella_domercqiae@Seq_1860
   KEGG R06126; MetaNetX MNXR101242

25. nucleoside diphosphatase, EC 3.6.1.5
   ADP + H2O → AMP + H+ + phosphate  (cytoplasm)
   Genes: YND1 [YER005W]
   KEGG R00122; MetaNetX MNXR96129

26. nucleoside diphosphatase, EC 3.6.1.5
   GDP + H2O → GMP + H+ + phosphate  (cytoplasm)
   Genes: YND1 [YER005W]
   KEGG R00328; MetaNetX MNXR101928

27. nucleoside diphosphatase, EC 3.6.1.5
   H2O + UDP → H+ + phosphate + UMP  (cytoplasm)
   Genes: YND1 [YER005W]
   KEGG R00155; MetaNetX MNXR101931

28. nucleoside diphosphate kinase, EC 2.7.4.6
   ATP + GDP → ADP + GTP  (cytoplasm)
   Genes: YNK1 [YKL067W]
   KEGG R00330; MetaNetX MNXR96119

29. nucleoside diphosphate kinase, EC 2.7.4.6
   ATP + dIDP ⇌ ADP + dITP  (cytoplasm)
   Genes: YNK1 [YKL067W]
   KEGG R03530; MetaNetX MNXR101934

30. nucleoside triphosphatase, EC 3.6.1.5
   GTP + H2O → GDP + H+ + phosphate  (cytoplasm)
   Genes: FUN12 [YAL035W] or DNM1 [YLL001W] or YND1 [YER005W]
   MetaNetX MNXR102043

31. nucleoside-diphosphate kinase (ATP:UDP), EC 2.7.4.6
   ATP + UDP → ADP + UTP  (cytoplasm)
   Genes: YNK1 [YKL067W]
   KEGG R00156; MetaNetX MNXR101935

32. CTP synthase (glutamine), EC 6.3.4.2
   ATP + H2O + L-glutamine + UTP → ADP + CTP + 2 H+ + L-glutamate + phosphate  (cytoplasm)
   Genes: URA7 [YBL039C] or yHMPu5000026142_Citeromyces_matritensis@Seq_3676 or yHMPu5000034675_Blastobotrys_mokoenaii@Seq_5955 or yHMPu5000034623_Pichia_norvegensis@Seq_1248 or yHMPu5000026142_Citeromyces_matritensis@Seq_2037
   KEGG R00573; MetaNetX MNXR96945

33. nucleoside triphosphatase, EC 3.6.1.5
   CTP + H2O → CDP + H+ + phosphate  (cytoplasm)
   Genes: YND1 [YER005W]
   KEGG R00569; MetaNetX MNXR102045

34. nucleoside diphosphatase, EC 3.6.1.5
   CDP + H2O → CMP + H+ + phosphate  (cytoplasm)
   Genes: YND1 [YER005W]
   KEGG R00514; MetaNetX MNXR96559

35. nucleoside diphosphate kinase, EC 2.7.4.6
   ATP + CDP → ADP + CTP  (cytoplasm)
   Genes: YNK1 [YKL067W]
   KEGG R00570; MetaNetX MNXR101936

36. ribonucleotide reductase, EC 1.17.4.1
   CDP + TRX1 → dCDP + H2O + TRX1 disulphide  (cytoplasm)
   Genes: RNR1 [YER070W] or RNR4 [YGR180C] or RNR2 [YJL026W]
   KEGG R02024; MetaNetX MNXR104064

37. nucleoside diphosphate kinase, EC 2.7.4.6
   ATP + dCDP → ADP + dCTP  (cytoplasm)
   Genes: YNK1 [YKL067W]
   KEGG R02326; MetaNetX MNXR101939

38. dCTP deaminase, EC 3.5.4.12
   dCTP + H+ + H2O → ammonium + dUTP  (cytoplasm)
   Genes: DCD1 [YHR144C]
   MetaNetX MNXR97201

39. CTP synthase (NH3), EC 6.3.4.2
   ammonium + ATP + UTP → ADP + CTP + 2 H+ + phosphate  (cytoplasm)
   Genes: URA7 [YBL039C] or yHMPu5000026142_Citeromyces_matritensis@Seq_3676 or yHMPu5000034675_Blastobotrys_mokoenaii@Seq_5955 or yHMPu5000034623_Pichia_norvegensis@Seq_1248 or yHMPu5000026142_Citeromyces_matritensis@Seq_2037
   MetaNetX MNXR96944

40. nucleoside triphosphatase, EC 3.6.1.5
   H2O + UTP → H+ + phosphate + UDP  (cytoplasm)
   Genes: YND1 [YER005W]
   KEGG R00159; MetaNetX MNXR101933

41. orotidine-5'-phosphate decarboxylase, EC 4.1.1.23
   H+ + orotidine 5'-(dihydrogen phosphate) → CO2 + UMP  (cytoplasm)
   Genes: URA3 [YEL021W]
   KEGG R00965; MetaNetX MNXR102190

42. purine-nucleoside phosphorylase, EC 2.4.2.1, 2.4.2.28, 3.2.2.3
   nicotinamide ribose + phosphate → alpha-D-ribose 1-phosphate(2-) + H+ + nicotinamide  (cytoplasm)
   Genes: URH1 [YDR400W] and MEU1 [YLR017W] and PNP1 [YLR209C]
   MetaNetX MNXR103048

43. guanosine phosphorylase, EC 2.4.2.1
   guanosine + phosphate ⇌ alpha-D-ribose 1-phosphate(2-) + guanine  (cytoplasm)
   Genes: PNP1 [YLR209C]
   MetaNetX MNXR103345

44. inosine phosphorylase, EC 2.4.2.1
   inosine + phosphate ⇌ alpha-D-ribose 1-phosphate(2-) + hypoxanthine  (cytoplasm)
   Genes: PNP1 [YLR209C]
   MetaNetX MNXR103347

45. guanosine phosphorylase, EC 2.4.2.1
   guanosine + phosphate ⇌ alpha-D-ribose 1-phosphate(2-) + guanine  (mitochondrion)
   Genes: PNP1 [YLR209C]
   MetaNetX MNXR103345

46. ribonucleotide reductase, EC 1.17.4.1
   ADP + TRX1 → dADP + H2O + TRX1 disulphide  (cytoplasm)
   Genes: RNR1 [YER070W] or RNR4 [YGR180C] or RNR2 [YJL026W]
   KEGG R02017; MetaNetX MNXR104060

47. nucleoside diphosphate kinase, EC 2.7.4.6
   ATP + dADP → ADP + dATP  (cytoplasm)
   Genes: YNK1 [YKL067W]
   KEGG R01137; MetaNetX MNXR101940

48. ribonucleotide reductase, EC 1.17.4.1
   ADP + TRX1 → dADP + H2O + TRX1 disulphide  (nucleus)
   Genes: RNR1 [YER070W] or RNR4 [YGR180C] or RNR2 [YJL026W]
   KEGG R02017; MetaNetX MNXR104060

49. ribonucleotide reductase, EC 1.17.4.1
   CDP + TRX1 → dCDP + H2O + TRX1 disulphide  (nucleus)
   Genes: RNR1 [YER070W] or RNR4 [YGR180C] or RNR2 [YJL026W]
   KEGG R02024; MetaNetX MNXR104064

50. ribonucleotide reductase, EC 1.17.4.1
   GDP + TRX1 → dGDP + H2O + TRX1 disulphide  (cytoplasm)
   Genes: RNR1 [YER070W] or RNR4 [YGR180C] or RNR2 [YJL026W]
   KEGG R02019; MetaNetX MNXR104062

51. nucleoside diphosphate kinase, EC 2.7.4.6
   ATP + dGDP → ADP + dGTP  (cytoplasm)
   Genes: YNK1 [YKL067W]
   KEGG R01857; MetaNetX MNXR96118

52. ribonucleotide reductase, EC 1.17.4.1
   GDP + TRX1 → dGDP + H2O + TRX1 disulphide  (nucleus)
   Genes: RNR1 [YER070W] or RNR4 [YGR180C] or RNR2 [YJL026W]
   KEGG R02019; MetaNetX MNXR104062

53. UMP kinase, EC 2.7.4.14
   ATP + UMP → ADP + UDP  (nucleus)
   Genes: URA6 [YKL024C]
   KEGG R00158; MetaNetX MNXR105118

54. uridylate kinase (dUMP), EC 2.7.4.14
   ATP + dUMP → ADP + dUDP  (nucleus)
   Genes: URA6 [YKL024C]
   KEGG R02098; MetaNetX MNXR105160

55. nucleoside diphosphatase, EC 3.6.1.5
   H2O + IDP → H+ + IMP + phosphate  (cytoplasm)
   Genes: YND1 [YER005W]
   KEGG R00961; MetaNetX MNXR100807

56. nucleoside diphosphate kinase, EC 2.7.4.6
   ATP + IDP → ADP + ITP  (cytoplasm)
   Genes: YNK1 [YKL067W]
   KEGG R00722; MetaNetX MNXR101941

57. nucleoside triphosphatase, EC 3.6.1.5
   H2O + ITP → H+ + IDP + phosphate  (cytoplasm)
   Genes: YND1 [YER005W] or Fusarium_graminearum@Seq_2932
   MetaNetX MNXR100892

Subsystem: Pyrimidine metabolism